Pathway: Arginine and proline metabolism - Desulfolithobacter dissulfuricans
KEGG pathway ddu00330
Organism: Desulfolithobacter dissulfuricans (Prokaryotes > Bacteria > Thermodesulfobacteriota > Desulfolithobacter)
Genes are placed on KEGG's reference pathway by orthology. The organism may not use every step.
Class: Metabolism > Amino acid metabolism

## Proline biosynthesis, glutamate => proline (module M00015, complete in this genome)
1) L-Glutamate => L-Glutamyl 5-phosphate. ATP + L-Glutamate <=> ADP + L-Glutamyl 5-phosphate (R00239, EC 2.7.2.11). Catalysed by glutamate 5-kinase: proB (GF1_15030).
2) L-Glutamyl 5-phosphate => L-Glutamate 5-semialdehyde. L-Glutamate 5-semialdehyde + Orthophosphate + NADP+ <=> L-Glutamyl 5-phosphate + NADPH + H+ (R03313, EC 1.2.1.41). Catalysed by glutamate-5-semialdehyde dehydrogenase: proA (GF1_15020).
3) L-Glutamate 5-semialdehyde <=> (S)-1-Pyrroline-5-carboxylate. L-Glutamate 5-semialdehyde <=> (S)-1-Pyrroline-5-carboxylate + H2O (R03314). Non-enzymatic.
4) (S)-1-Pyrroline-5-carboxylate <=> L-Proline. L-Proline + NADP+ <=> (S)-1-Pyrroline-5-carboxylate + NADPH + H+ (R01251, EC 1.5.1.2). Catalysed by pyrroline-5-carboxylate reductase: proC (GF1_07450).

## Further reactions
* (S)-1-Pyrroline-5-carboxylate <=> L-Proline. L-Proline + NAD+ <=> (S)-1-Pyrroline-5-carboxylate + NADH + H+ (R01248, EC 1.5.1.2). Catalysed by pyrroline-5-carboxylate reductase: proC.
* L-1-Pyrroline-3-hydroxy-5-carboxylate => Hydroxyproline. Hydroxyproline + NAD+ <=> L-1-Pyrroline-3-hydroxy-5-carboxylate + NADH + H+ (R03291, EC 1.5.1.2). Catalysed by pyrroline-5-carboxylate reductase: proC.
* L-1-Pyrroline-3-hydroxy-5-carboxylate => Hydroxyproline. Hydroxyproline + NADP+ <=> L-1-Pyrroline-3-hydroxy-5-carboxylate + NADPH + H+ (R03293, EC 1.5.1.2). Catalysed by pyrroline-5-carboxylate reductase: proC.
* L-erythro-4-Hydroxyglutamate => (4R)-4-Hydroxy-2-oxoglutarate. L-erythro-4-Hydroxyglutamate + 2-Oxoglutarate <=> (4R)-4-Hydroxy-2-oxoglutarate + L-Glutamate (R05052, EC 2.6.1.1). Catalysed by aspartate aminotransferase: GF1_04200; aspartate aminotransferase: GF1_07040.

## Modules complete in this genome
* Proline biosynthesis, glutamate => proline (M00015)
